Seed development

Organism: Arabidopsis thaliana
Source: Plant Reactome R-ATH-9623902; GO: seed development (GO:0048316)

Inferred computationally, by protein orthology, from the curated rice pathway; names of forms and residue numbers follow that pathway's proteins.

Part of: Reproductive structure development
Sub-pathways:
- Regulatory network of nutrient accumulation
- Regulation of seed size

Genes (sub-pathways included) (110): ADG1, AFB2, AFB3, AFB4, AFB5, APL1, APL2, APL3, APL4, ARA7, ARF10, ARF16, ARF17, ARF19, ARF2, ARF6, ARF8, AT1G03960, AT1G13460, AT1G54450, AT1G63100, AT1G70820, AT1G75340, AT2G36360, AT3G26020, AT4G03950, AT5G17530, AT5G28850, AT5G28900, AT5G44090, ATB BETA, AXR3, B ALPHA, BEH1, BEH2, BEH4, BES1, BIM1, BIN2, BSK1, BSK2, BSL1, BSL2, BSL3, BZR1, DBE1, EMB2729, ETT, FYPP1, FYPP3, GBSS1, GPT1, GPT2, GRF1, GRF2, GRF3, GRF5, GRF6, GRF7, GRF8, GRH1, GSK1, IAA10, IAA11, IAA12, IAA13, IAA14, IAA16, IAA18, IAA26, IAA27, IAA31, IAA7, ISA1, ISA3, LDA, MP, NPH4, PGM2, PGM3, PGMP, PIF4, PIL6, PIN1, PIN3, PIN4, PIN7, PP2A, PP2A-1, PP2A-2, PP2A-3, PP2A-4, PPX1, PPX2, RABF2A, SBE2.1, SBE2.2, SKdZeta, SPL3, SPL4, SPL5, SS1, SS2, SS3, SS4, TIR1, TPL, TPR1, TPR2, TPR3